Organism: Elizabethkingia meningoseptica. Proteins placed by automatic annotation (unreviewed entries).

Sub-pathway: 2-hydroxy-3-oxobutyl phosphate from D-ribulose 5-phosphate
Step 1 of 1: 3,4-dihydroxy-2-butanone-4-phosphate synthase (EC 4.1.99.12). Genes: ribB (BMF97_01370, A0A1T3F563), ribB (BMF97_01110, A0A1V3U4D1)
  D-ribulose 5-phosphate = (2S)-2-hydroxy-3-oxobutyl phosphate + formate + H(+) [RHEA:18457]

Sub-pathway: 5-amino-6-(D-ribitylamino)uracil from GTP
Step 1 of 4: GTP cyclohydrolase II (EC 3.5.4.25). Genes: ribA (BMF97_14175, A0A1T3IJP2), ribA (BMF97_04490, A0A1V3U3L6)
  GTP + 4 H2O = 2,5-diamino-6-hydroxy-4-(5-phosphoribosylamino)-pyrimidine + formate + 2 phosphate + 3 H(+) [RHEA:23704]
Step 2 of 4: diaminohydroxyphosphoribosylaminopyrimidine deaminase (EC 3.5.4.26); 5-amino-6-(5-phosphoribosylamino)uracil reductase (EC 1.1.1.193). Genes: BMF97_03845 (A0A1T3FGX8)
  2,5-diamino-6-hydroxy-4-(5-phosphoribosylamino)-pyrimidine + H2O + H(+) = 5-amino-6-(5-phospho-D-ribosylamino)uracil + NH4(+) [RHEA:21868]
  5-amino-6-(5-phospho-D-ribitylamino)uracil + NADP(+) = 5-amino-6-(5-phospho-D-ribosylamino)uracil + NADPH + H(+) [RHEA:17845]

Sub-pathway: riboflavin from 2-hydroxy-3-oxobutyl phosphate and 5-amino-6-(D-ribitylamino)uracil
Step 1 of 2: 6,7-dimethyl-8-ribityllumazine synthase (EC 2.5.1.78). Genes: ribH (BMF97_11650, A0A1V3U035)
  (2S)-2-hydroxy-3-oxobutyl phosphate + 5-amino-6-(D-ribitylamino)uracil = 6,7-dimethyl-8-(1-D-ribityl)lumazine + phosphate + 2 H2O + H(+) [RHEA:26152]

Pathway: riboflavin biosynthesis (cofactor biosynthesis) in Elizabethkingia meningoseptica.
